EMBL GEMs Halomonas shengliensis CGMCC 1 6444: Amino acids and related molecules
Organism: Halomonas shengliensis CGMCC 1 6444
3 reactions and 1 gene.
The model file names no subsystems; reactions are grouped by the subsystem or pathway that their identifiers have in BiGG, VMH, KEGG or MetaCyc, so a group may be only a fragment of its pathway.

- O-Succinyl-L-homoserine + Methanethiol → H+ + L-Methionine + Succinate in the cytosol. O succinylhomoserine lyase  methanethiol (EC 4.2.99.9), no gene assigned.
- Hydrogen peroxide + L-Methionine → H2O + L Methionine S oxide in the cytosol. L methionine S oxide reductase  H2O2, encoded by WP_089679905.1.
- Reduced thioredoxin + L Methionine S oxide → H2O + L-Methionine + Oxidized thioredoxin in the cytosol. L methionine S oxide reductase  trdrd (EC 1.8.4.13, 1.8.4.14), encoded by WP_089679905.1.